# LPERR03G14390 targets

Organism: Leersia perrieri
Source: PlantRegMap
Method: promoter motif matches that lie in conserved elements or pass the FunTFBS conservation filter

Targets with a functional binding site (FunTFBS) (12):
LPERR07G09480, LPERR01G16960, LPERR06G10860, LPERR05G14120, LPERR04G23140, LPERR11G10680, LPERR03G20250, LPERR07G06890, LPERR06G03550, LPERR05G13360, LPERR05G22800, LPERR06G18380

Targets with a motif in a conserved element (67):
LPERR07G16300, LPERR12G09170, LPERR12G01500, LPERR01G15510, LPERR05G03650, EPlLPEG00000001918, LPERR02G23970, LPERR05G18790, LPERR01G21940, LPERR03G00710, LPERR01G04090, LPERR04G04210, LPERR01G21680, LPERR01G23880, LPERR12G09180, EPlLPEG00000000252, LPERR06G23040, EPlLPEG00000001696, LPERR06G20940, LPERR01G32760, EPlLPEG00000001457, LPERR09G16080, LPERR03G02770, LPERR01G16700, LPERR10G12920,
LPERR08G12000, LPERR02G15670, LPERR04G15390, LPERR03G08280, LPERR01G26410, LPERR01G25410, LPERR03G13690, LPERR01G21950, LPERR08G05770, LPERR05G09700, LPERR05G04700, LPERR02G21150, LPERR03G29520, LPERR04G21540, EPlLPEG00000001624, LPERR01G26490, LPERR07G07870, LPERR02G12020, LPERR02G27750, LPERR07G19920, LPERR08G11010, EPlLPEG00000001638, LPERR05G16790, LPERR10G11030, LPERR10G09990,
LPERR05G23210, LPERR02G12900, LPERR01G26230, LPERR02G08670, LPERR04G00070, LPERR12G16640, EPlLPEG00000001688, LPERR07G04380, LPERR06G21080, LPERR05G04370, LPERR12G01490, LPERR03G04280, LPERR12G07310, LPERR04G01740, LPERR03G05270, LPERR01G32750, LPERR04G21190
